Organism: Bifidobacterium canis. Proteins placed by automatic annotation (unreviewed entries).

Sub-pathway: isocitrate from oxaloacetate
Step 1 of 2: citrate synthase (unknown stereospecificity) (EC 2.3.3.16); citrate (Si)-synthase (EC 2.3.3.1). Genes: GSD1FS_1813 (A0A7K1J743)
  oxaloacetate + acetyl-CoA + H2O = citrate + CoA + H(+) [RHEA:16845]
Step 2 of 2: aconitate hydratase (EC 4.2.1.3); 2-methylisocitrate dehydratase (EC 4.2.1.99). Genes: GSD1FS_0152 (A0A7K1J2J7)
  citrate = D-threo-isocitrate [RHEA:10336]
  (2S,3R)-3-hydroxybutane-1,2,3-tricarboxylate = 2-methyl-cis-aconitate + H2O [RHEA:17941]

Sub-pathway: succinate from succinyl-CoA (ligase route)
Step 1 of 1: succinate--CoA ligase (ADP-forming) (EC 6.2.1.5); succinate--CoA ligase (GDP-forming) (EC 6.2.1.4). Genes: sucC (GSD1FS_1517, A0A7K1J676), sucD (GSD1FS_1518, A0A7K1J6S4)
  succinate + ATP + CoA = succinyl-CoA + ADP + phosphate [RHEA:17661]
  GTP + succinate + CoA = succinyl-CoA + GDP + phosphate [RHEA:22120]

Pathway: tricarboxylic acid cycle (carbohydrate metabolism) in Bifidobacterium canis.
